Zpz_sc01317.1.g00150.1.am.mk targets (part 11 of 18)
Zoysia pacifica, PlantRegMap

Genes with the motif in their promoter, continued:
Zpz_sc00079.1.g00620.1.am.mk, Zpz_sc04810.1.g00020.1.am.mk, Zpz_sc01218.1.g00120.1.am.mkhc, Zpz_sc00576.1.g00050.1.sm.mkhc, Zpz_sc00628.1.g00360.1.sm.mk, Zpz_sc00187.1.g00650.1.am.mk, Zpz_sc00713.1.g00230.1.am.mk, Zpz_sc02171.1.g00050.1.am.mk, Zpz_sc03185.1.g00030.1.sm.mkhc, Zpz_sc00001.1.g02010.1.sm.mkhc, Zpz_sc02373.1.g00050.1.sm.mkhc, Zpz_sc00283.1.g00070.1.sm.mk, Zpz_sc03085.1.g00110.1.am.mk, Zpz_sc00493.1.g00020.1.sm.mkhc, Zpz_sc00192.1.g00050.1.sm.mk, Zpz_sc00793.1.g00020.1.sm.mk, Zpz_sc01911.1.g00040.1.am.mkhc, Zpz_sc04069.1.g00060.1.am.mk, Zpz_sc00119.1.g00290.1.am.mk, Zpz_sc00103.1.g00490.1.sm.mk, Zpz_sc00697.1.g00290.1.sm.mkhc, Zpz_sc00004.1.g00540.1.am.mk, Zpz_sc03854.1.g00060.1.sm.mkhc, Zpz_sc00254.1.g00260.1.sm.mkhc, Zpz_sc03582.1.g00100.1.am.mk,
Zpz_sc01711.1.g00060.1.sm.mkhc, Zpz_sc01771.1.g00040.1.sm.mk, Zpz_sc00527.1.g00340.1.sm.mk, Zpz_sc00298.1.g00360.1.sm.mk, Zpz_sc03737.1.g00050.1.am.mk, Zpz_sc00657.1.g00050.1.sm.mk, Zpz_sc02254.1.g00150.1.am.mk, Zpz_sc00856.1.g00230.1.am.mk, Zpz_sc00190.1.g00040.1.sm.mk, Zpz_sc02617.1.g00080.1.am.mk, Zpz_sc00310.1.g00270.1.sm.mk, Zpz_sc00438.1.g00400.1.sm.mkhc, Zpz_sc00163.1.g00100.1.sm.mk, Zpz_sc03326.1.g00020.1.sm.mk, Zpz_sc00688.1.g00170.1.sm.mkhc, Zpz_sc01930.1.g00040.1.sm.mk, Zpz_sc02703.1.g00020.1.am.mk, Zpz_sc00077.1.g00290.1.sm.mkhc, Zpz_sc01900.1.g00200.1.sm.mk, Zpz_sc01130.1.g00030.1.sm.mk, Zpz_sc02200.1.g00040.1.am.mk, Zpz_sc00686.1.g00120.1.sm.mkhc, Zpz_sc01833.1.g00030.1.am.mk, Zpz_sc00877.1.g00070.1.es.mkhc, Zpz_sc01338.1.g00110.1.am.mk,
Zpz_sc00026.1.g00260.1.sm.mkhc, Zpz_sc00077.1.g00690.1.sm.mk, Zpz_sc01511.1.g00080.1.sm.mk, Zpz_sc04009.1.g00020.1.sm.mk, Zpz_sc01364.1.g00010.1.sm.mkhc, Zpz_sc00180.1.g00520.1.sm.mk, Zpz_sc00077.1.g00480.1.sm.mk, Zpz_sc00588.1.g00330.1.am.mk, Zpz_sc00043.1.g00360.1.am.mk, Zpz_sc03825.1.g00040.1.sm.mkhc, Zpz_sc01241.1.g00070.1.am.mk, Zpz_sc00549.1.g00060.1.sm.mkhc, Zpz_sc00527.1.g00330.1.sm.mkhc, Zpz_sc01055.1.g00250.1.am.mk, Zpz_sc02751.1.g00030.1.sm.mk, Zpz_sc00912.1.g00020.1.am.mk, Zpz_sc00350.1.g00020.1.am.mk, Zpz_sc00133.1.g00010.1.am.mk, Zpz_sc00046.1.g00310.1.am.mk, Zpz_sc01827.1.g00130.1.sm.mk, Zpz_sc01701.1.g00020.1.am.mk, Zpz_sc00258.1.g00400.1.am.mk, Zpz_sc00262.1.g00080.1.am.mk, Zpz_sc00392.1.g00020.1.sm.mkhc, Zpz_sc01058.1.g00140.1.sm.mkhc,
Zpz_sc04461.1.g00010.1.am.mk, Zpz_sc01115.1.g00100.1.sm.mk, Zpz_sc00257.1.g00150.1.sm.mkhc, Zpz_sc00883.1.g00240.1.sm.mk, Zpz_sc01707.1.g00090.1.am.mk, Zpz_sc00533.1.g00140.1.sm.mkhc, Zpz_sc01714.1.g00100.1.sm.mk, Zpz_sc02851.1.g00130.1.am.mk, Zpz_sc01608.1.g00070.1.es.mkhc, Zpz_sc01729.1.g00040.1.sm.mkhc, Zpz_sc00145.1.g00050.1.am.mk, Zpz_sc06383.1.g00020.1.am.mk, Zpz_sc00542.1.g00050.1.am.mk, Zpz_sc01047.1.g00230.1.am.mk, Zpz_sc00006.1.g00430.1.am.mk, Zpz_sc00890.1.g00030.1.sm.mkhc, Zpz_sc00473.1.g00030.1.sm.mkhc, Zpz_sc02702.1.g00060.1.sm.mk, Zpz_sc02302.1.g00140.1.am.mk, Zpz_sc01076.1.g00080.1.sm.mk, Zpz_sc04474.1.g00010.1.am.mk, Zpz_sc00850.1.g00010.1.sm.mkhc, Zpz_sc02702.1.g00040.1.sm.mkhc, Zpz_sc03231.1.g00050.1.sm.mk, Zpz_sc00108.1.g00540.1.sm.mkhc,
Zpz_sc00327.1.g00180.1.sm.mkhc, Zpz_sc00911.1.g00110.1.sm.mkhc, Zpz_sc01417.1.g00140.1.sm.mkhc, Zpz_sc01130.1.g00050.1.am.mk, Zpz_sc00188.1.g00430.1.am.mkhc, Zpz_sc02012.1.g00010.1.sm.mk, Zpz_sc00552.1.g00110.1.sm.mkhc, Zpz_sc01279.1.g00040.1.sm.mkhc, Zpz_sc02268.1.g00030.1.sm.mkhc, Zpz_sc00560.1.g00080.1.sm.mkhc, Zpz_sc00986.1.g00240.1.sm.mkhc, Zpz_sc03357.1.g00050.1.am.mk, Zpz_sc02137.1.g00030.1.sm.mk, Zpz_sc00559.1.g00280.1.am.mk, Zpz_sc00395.1.g00140.1.am.mk, Zpz_sc00042.1.g00020.1.sm.mkhc, Zpz_sc06000.1.g00010.1.am.mk, Zpz_sc01370.1.g00110.1.am.mkhc, Zpz_sc00780.1.g00060.1.sm.mk, Zpz_sc00378.1.g00210.1.am.mk, Zpz_sc04729.1.g00020.1.am.mk, Zpz_sc02662.1.g00080.1.sm.mkhc, Zpz_sc11209.1.g00010.1.am.mk, Zpz_sc02319.1.g00130.1.sm.mk, Zpz_sc01249.1.g00160.1.am.mk,
Zpz_sc03443.1.g00050.1.sm.mk, Zpz_sc06035.1.g00010.1.am.mkhc, Zpz_sc00378.1.g00090.1.sm.mk, Zpz_sc06200.1.g00020.1.sm.mkhc, Zpz_sc00015.1.g00440.1.sm.mk, Zpz_sc00263.1.g00110.1.sm.mk, Zpz_sc00606.1.g00030.1.am.mk, Zpz_sc02307.1.g00110.1.sm.mk, Zpz_sc02973.1.g00040.1.am.mk, Zpz_sc00844.1.g00070.1.am.mkhc, Zpz_sc00035.1.g00770.1.sm.mk, Zpz_sc00506.1.g00180.1.sm.mk, Zpz_sc00845.1.g00220.1.sm.mkhc, Zpz_sc00676.1.g00030.1.sm.mk, Zpz_sc01716.1.g00120.1.sm.mkhc, Zpz_sc01588.1.g00070.1.am.mk, Zpz_sc00310.1.g00040.1.sm.mkhc, Zpz_sc00018.1.g00120.1.am.mk, Zpz_sc02466.1.g00080.1.am.mk, Zpz_sc00304.1.g00370.1.am.mk, Zpz_sc00717.1.g00310.1.am.mk, Zpz_sc08701.1.g00010.1.am.mk, Zpz_sc02349.1.g00100.1.sm.mk, Zpz_sc00026.1.g00200.1.am.mk, Zpz_sc01531.1.g00060.1.sm.mkhc,
Zpz_sc02896.1.g00010.1.am.mk, Zpz_sc00078.1.g00010.1.sm.mkhc, Zpz_sc00124.1.g00020.1.sm.mkhc, Zpz_sc00227.1.g00360.1.am.mk, Zpz_sc02695.1.g00020.1.am.mk, Zpz_sc02475.1.g00040.1.am.mk, Zpz_sc00135.1.g00210.1.am.mk, Zpz_sc02404.1.g00040.1.am.mk, Zpz_sc03496.1.g00060.1.sm.mkhc, Zpz_sc00607.1.g00270.1.am.mkhc, Zpz_sc02242.1.g00150.1.am.mk, Zpz_sc00056.1.g00310.1.am.mk, Zpz_sc00318.1.g00250.1.sm.mkhc, Zpz_sc02947.1.g00110.1.sm.mk, Zpz_sc00148.1.g00400.1.am.mkhc, Zpz_sc00104.1.g00150.1.am.mk, Zpz_sc00839.1.g00020.1.sm.mkhc, Zpz_sc00165.1.g00140.1.am.mk, Zpz_sc00040.1.g00640.1.sm.mkhc, Zpz_sc02842.1.g00070.1.am.mk, Zpz_sc00179.1.g00130.1.am.mk, Zpz_sc02225.1.g00020.1.am.mk, Zpz_sc00027.1.g00960.1.am.mk, Zpz_sc05037.1.g00030.1.sm.mk, Zpz_sc00020.1.g00280.1.sm.mkhc,
Zpz_sc02395.1.g00060.1.am.mk, Zpz_sc02323.1.g00090.1.am.mk, Zpz_sc00446.1.g00020.1.es.mkhc, Zpz_sc00027.1.g00770.1.am.mk, Zpz_sc00782.1.g00210.1.sm.mkhc, Zpz_sc01826.1.g00060.1.sm.mkhc, Zpz_sc02276.1.g00040.1.sm.mk, Zpz_sc00562.1.g00280.1.sm.mkhc, Zpz_sc02088.1.g00110.1.am.mk, Zpz_sc03159.1.g00010.1.sm.mk, Zpz_sc00033.1.g00740.1.am.mk, Zpz_sc02614.1.g00040.1.sm.mk, Zpz_sc00605.1.g00070.1.am.mk, Zpz_sc00003.1.g01950.1.sm.mkhc, Zpz_sc00169.1.g00180.1.am.mkhc, Zpz_sc00148.1.g00280.1.sm.mkhc, Zpz_sc00192.1.g00110.1.sm.mkhc, Zpz_sc04832.1.g00020.1.am.mkhc, Zpz_sc00485.1.g00030.1.am.mk, Zpz_sc00245.1.g00140.1.sm.mkhc, Zpz_sc01718.1.g00070.1.sm.mk, Zpz_sc00077.1.g00200.1.am.mk, Zpz_sc02285.1.g00020.1.sm.mkhc, Zpz_sc01677.1.g00040.1.sm.mk, Zpz_sc03651.1.g00040.1.sm.mk,
Zpz_sc01406.1.g00090.1.am.mk, Zpz_sc01082.1.g00110.1.am.mk, Zpz_sc00986.1.g00150.1.sm.mk, Zpz_sc02722.1.g00030.1.am.mkhc, Zpz_sc01976.1.g00080.1.sm.mk, Zpz_sc01019.1.g00260.1.am.mkhc, Zpz_sc00227.1.g00020.1.am.mk, Zpz_sc02395.1.g00090.1.am.mk, Zpz_sc00141.1.g00440.1.am.mk, Zpz_sc01276.1.g00110.1.am.mk, Zpz_sc00515.1.g00130.1.am.mk, Zpz_sc00532.1.g00400.1.sm.mk, Zpz_sc01663.1.g00120.1.am.mkhc, Zpz_sc00244.1.g00200.1.am.mk, Zpz_sc03491.1.g00050.1.am.mkhc, Zpz_sc01370.1.g00140.1.sm.mk, Zpz_sc00811.1.g00350.1.sm.mkhc, Zpz_sc00077.1.g00070.1.am.mk, Zpz_sc01379.1.g00110.1.am.mk, Zpz_sc01109.1.g00210.1.sm.mkhc, Zpz_sc03196.1.g00060.1.sm.mk, Zpz_sc01255.1.g00150.1.am.mk, Zpz_sc05139.1.g00020.1.am.mk, Zpz_sc00982.1.g00020.1.sm.mk, Zpz_sc00918.1.g00090.1.am.mk,
Zpz_sc01375.1.g00060.1.sm.mkhc, Zpz_sc00155.1.g00200.1.am.mkhc, Zpz_sc01141.1.g00040.1.sm.mkhc, Zpz_sc00382.1.g00050.1.sm.mkhc, Zpz_sc00001.1.g00580.1.sm.mk, Zpz_sc00939.1.g00010.1.am.mk, Zpz_sc00068.1.g00310.1.am.mk, Zpz_sc01027.1.g00120.1.sm.mkhc, Zpz_sc01159.1.g00100.1.am.mk, Zpz_sc00654.1.g00060.1.sm.mkhc, Zpz_sc00219.1.g00260.1.sm.mkhc, Zpz_sc01528.1.g00130.1.sm.mk, Zpz_sc00142.1.g00490.1.am.mkhc, Zpz_sc00124.1.g00120.1.am.mk, Zpz_sc00111.1.g00320.1.am.mk, Zpz_sc05012.1.g00020.1.am.mk, Zpz_sc00653.1.g00200.1.am.mk, Zpz_sc01354.1.g00040.1.am.mk, Zpz_sc01753.1.g00040.1.sm.mk, Zpz_sc02388.1.g00090.1.sm.mk, Zpz_sc00007.1.g01530.1.am.mk, Zpz_sc00313.1.g00220.1.sm.mkhc, Zpz_sc00676.1.g00050.1.am.mk, Zpz_sc03506.1.g00040.1.am.mk, Zpz_sc00414.1.g00370.1.am.mk,
Zpz_sc00150.1.g00410.1.sm.mk, Zpz_sc01795.1.g00020.1.sm.mk, Zpz_sc00227.1.g00470.1.am.mk, Zpz_sc00031.1.g00050.1.sm.mk, Zpz_sc00001.1.g00570.1.sm.mk, Zpz_sc00888.1.g00190.1.am.mk, Zpz_sc00721.1.g00140.1.sm.mkhc, Zpz_sc00200.1.g00310.1.sm.mk, Zpz_sc00045.1.g00210.1.sm.mk, Zpz_sc02243.1.g00110.1.sm.mkhc, Zpz_sc00286.1.g00230.1.sm.mkhc, Zpz_sc03484.1.g00040.1.sm.mk, Zpz_sc00172.1.g00530.1.sm.mk, Zpz_sc01808.1.g00070.1.sm.mkhc, Zpz_sc02233.1.g00040.1.sm.mk, Zpz_sc00838.1.g00060.1.sm.mkhc, Zpz_sc00110.1.g00430.1.am.mk, Zpz_sc02465.1.g00140.1.sm.mk, Zpz_sc05853.1.g00020.1.am.mk, Zpz_sc01178.1.g00060.1.sm.mk, Zpz_sc04074.1.g00070.1.am.mk, Zpz_sc01998.1.g00070.1.sm.mkhc, Zpz_sc00395.1.g00400.1.sm.mkhc, Zpz_sc01054.1.g00100.1.am.mk, Zpz_sc00647.1.g00150.1.am.mk,
Zpz_sc00251.1.g00340.1.sm.mk, Zpz_sc02076.1.g00010.1.am.mk, Zpz_sc00546.1.g00270.1.sm.mkhc, Zpz_sc01702.1.g00080.1.am.mk, Zpz_sc02860.1.g00050.1.sm.mk, Zpz_sc00012.1.g00770.1.sm.mkhc, Zpz_sc00157.1.g00690.1.sm.mk, Zpz_sc01667.1.g00070.1.sm.mkhc, Zpz_sc00522.1.g00020.1.sm.mk, Zpz_sc02572.1.g00090.1.sm.mk, Zpz_sc01683.1.g00170.1.es.mkhc, Zpz_sc00107.1.g00580.1.sm.mkhc, Zpz_sc04407.1.g00030.1.am.mk, Zpz_sc00095.1.g00030.1.sm.mkhc, Zpz_sc03950.1.g00010.1.sm.mk, Zpz_sc02861.1.g00040.1.am.mkhc, Zpz_sc01232.1.g00110.1.am.mk, Zpz_sc03909.1.g00030.1.sm.mk, Zpz_sc01674.1.g00010.1.am.mk, Zpz_sc00012.1.g00840.1.sm.mkhc, Zpz_sc01132.1.g00220.1.sm.mkhc, Zpz_sc05299.1.g00030.1.sm.mk, Zpz_sc00177.1.g00180.1.sm.mkhc, Zpz_sc00279.1.g00590.1.sm.mk, Zpz_sc00811.1.g00360.1.sm.mkhc,
Zpz_sc03032.1.g00100.1.am.mk, Zpz_sc00057.1.g00340.1.am.mkhc, Zpz_sc02016.1.g00180.1.sm.mkhc, Zpz_sc01241.1.g00060.1.sm.mk, Zpz_sc00704.1.g00060.1.sm.mkhc, Zpz_sc00868.1.g00020.1.am.mk, Zpz_sc05103.1.g00010.1.am.mk, Zpz_sc00844.1.g00180.1.es.mkhc, Zpz_sc00014.1.g00550.1.am.mk, Zpz_sc00944.1.g00140.1.am.mkhc, Zpz_sc00850.1.g00140.1.am.mk, Zpz_sc00728.1.g00070.1.am.mk, Zpz_sc02768.1.g00050.1.sm.mk, Zpz_sc00609.1.g00150.1.am.mk, Zpz_sc03989.1.g00010.1.am.mk, Zpz_sc00120.1.g00850.1.sm.mkhc, Zpz_sc01182.1.g00090.1.sm.mkhc, Zpz_sc00764.1.g00070.1.sm.mkhc, Zpz_sc00318.1.g00230.1.am.mk, Zpz_sc00002.1.g01380.1.am.mk, Zpz_sc00990.1.g00260.1.sm.mk, Zpz_sc01921.1.g00080.1.sm.mkhc, Zpz_sc01807.1.g00150.1.sm.mkhc, Zpz_sc01556.1.g00130.1.sm.mkhc, Zpz_sc00365.1.g00260.1.sm.mk,
Zpz_sc00422.1.g00320.1.am.mk, Zpz_sc01210.1.g00080.1.sm.mk, Zpz_sc06093.1.g00010.1.am.mk, Zpz_sc01384.1.g00080.1.sm.mkhc, Zpz_sc00016.1.g01480.1.sm.mk, Zpz_sc00730.1.g00090.1.am.mkhc, Zpz_sc00366.1.g00130.1.am.mk, Zpz_sc00811.1.g00260.1.am.mk, Zpz_sc02891.1.g00070.1.sm.mk, Zpz_sc02359.1.g00090.1.am.mk, Zpz_sc01341.1.g00080.1.sm.mkhc, Zpz_sc00877.1.g00100.1.sm.mkhc, Zpz_sc00167.1.g00220.1.am.mk, Zpz_sc02839.1.g00100.1.es.mkhc, Zpz_sc00940.1.g00120.1.sm.mkhc, Zpz_sc00099.1.g00030.1.am.mk, Zpz_sc05756.1.g00010.1.sm.mk, Zpz_sc00034.1.g00860.1.sm.mk, Zpz_sc00014.1.g00330.1.sm.mkhc, Zpz_sc02643.1.g00030.1.sm.mk, Zpz_sc00003.1.g00590.1.sm.mk, Zpz_sc00403.1.g00020.1.sm.mkhc, Zpz_sc00003.1.g01300.1.sm.mkhc, Zpz_sc00150.1.g00510.1.sm.mkhc, Zpz_sc01098.1.g00070.1.sm.mk,
Zpz_sc01181.1.g00070.1.am.mk, Zpz_sc02162.1.g00050.1.sm.mkhc, Zpz_sc02694.1.g00100.1.am.mk, Zpz_sc03380.1.g00030.1.am.mk, Zpz_sc00999.1.g00140.1.am.mk, Zpz_sc00699.1.g00180.1.am.mkhc, Zpz_sc12158.1.g00010.1.am.mk, Zpz_sc00464.1.g00040.1.sm.mkhc, Zpz_sc01236.1.g00100.1.am.mk, Zpz_sc02717.1.g00080.1.am.mk, Zpz_sc01072.1.g00030.1.sm.mk, Zpz_sc04069.1.g00050.1.sm.mkhc, Zpz_sc02709.1.g00010.1.am.mk, Zpz_sc00985.1.g00090.1.sm.mk, Zpz_sc00444.1.g00180.1.am.mk, Zpz_sc02581.1.g00040.1.am.mk, Zpz_sc00083.1.g00390.1.am.mk, Zpz_sc01404.1.g00070.1.am.mk, Zpz_sc03663.1.g00010.1.am.mk, Zpz_sc03052.1.g00030.1.sm.mkhc, Zpz_sc01158.1.g00130.1.am.mk, Zpz_sc00578.1.g00220.1.am.mk, Zpz_sc00279.1.g00440.1.am.mkhc, Zpz_sc02894.1.g00090.1.am.mk, Zpz_sc01265.1.g00110.1.sm.mkhc,
Zpz_sc00084.1.g00370.1.es.mkhc, Zpz_sc01330.1.g00150.1.am.mk, Zpz_sc00031.1.g00720.1.am.mkhc, Zpz_sc01458.1.g00150.1.sm.mk, Zpz_sc02337.1.g00010.1.am.mk, Zpz_sc00015.1.g00430.1.am.mkhc, Zpz_sc00527.1.g00410.1.am.mk, Zpz_sc00024.1.g00480.1.am.mkhc, Zpz_sc03538.1.g00020.1.sm.mk, Zpz_sc00351.1.g00290.1.sm.mk, Zpz_sc00429.1.g00050.1.sm.mkhc, Zpz_sc00697.1.g00240.1.sm.mkhc, Zpz_sc03941.1.g00030.1.sm.mkhc, Zpz_sc00470.1.g00260.1.am.mkhc, Zpz_sc02658.1.g00020.1.am.mk, Zpz_sc05520.1.g00020.1.am.mk, Zpz_sc01766.1.g00040.1.sm.mkhc, Zpz_sc03161.1.g00070.1.sm.mk, Zpz_sc02375.1.g00040.1.sm.mkhc, Zpz_sc00029.1.g01060.1.es.mkhc, Zpz_sc01828.1.g00070.1.am.mkhc, Zpz_sc00121.1.g00680.1.sm.mkhc, Zpz_sc00045.1.g00290.1.sm.mkhc, Zpz_sc02487.1.g00030.1.am.mk, Zpz_sc00023.1.g00360.1.sm.mkhc,
Zpz_sc01218.1.g00310.1.sm.mk, Zpz_sc00004.1.g01250.1.am.mk, Zpz_sc01035.1.g00030.1.am.mk, Zpz_sc03587.1.g00060.1.am.mk, Zpz_sc06017.1.g00010.1.am.mk, Zpz_sc01819.1.g00110.1.sm.mk, Zpz_sc01633.1.g00040.1.am.mk, Zpz_sc00695.1.g00190.1.am.mk, Zpz_sc00844.1.g00230.1.am.mkhc, Zpz_sc01178.1.g00160.1.sm.mk, Zpz_sc00125.1.g00050.1.am.mk, Zpz_sc01496.1.g00030.1.am.mk, Zpz_sc01230.1.g00200.1.sm.mk, Zpz_sc01095.1.g00180.1.am.mk, Zpz_sc01906.1.g00070.1.am.mk, Zpz_sc00933.1.g00040.1.sm.mk, Zpz_sc00269.1.g00340.1.sm.mk, Zpz_sc00267.1.g00380.1.am.mkhc, Zpz_sc01003.1.g00090.1.sm.mk, Zpz_sc01264.1.g00170.1.sm.mk, Zpz_sc01785.1.g00130.1.sm.mkhc, Zpz_sc00361.1.g00370.1.sm.mkhc, Zpz_sc00122.1.g00200.1.sm.mkhc, Zpz_sc00034.1.g00640.1.sm.mkhc, Zpz_sc00021.1.g00660.1.sm.mk,
Zpz_sc00032.1.g00790.1.am.mkhc, Zpz_sc07651.1.g00010.1.am.mk, Zpz_sc01343.1.g00030.1.sm.mk, Zpz_sc01375.1.g00020.1.sm.mkhc, Zpz_sc00181.1.g00340.1.am.mk, Zpz_sc07453.1.g00010.1.am.mk, Zpz_sc00527.1.g00400.1.sm.mk, Zpz_sc04223.1.g00040.1.sm.mkhc, Zpz_sc00195.1.g00110.1.am.mk, Zpz_sc00373.1.g00080.1.sm.mkhc, Zpz_sc02218.1.g00040.1.sm.mkhc, Zpz_sc00430.1.g00040.1.am.mk, Zpz_sc00140.1.g00500.1.am.mk, Zpz_sc00037.1.g00240.1.am.mk, Zpz_sc00550.1.g00380.1.am.mkhc, Zpz_sc00146.1.g00100.1.am.mk, Zpz_sc01936.1.g00040.1.sm.mkhc, Zpz_sc00269.1.g00130.1.sm.mk, Zpz_sc01194.1.g00070.1.am.mk, Zpz_sc00750.1.g00030.1.sm.mkhc, Zpz_sc01099.1.g00060.1.am.mk, Zpz_sc00054.1.g00270.1.am.mk, Zpz_sc00775.1.g00010.1.am.mk, Zpz_sc00381.1.g00050.1.sm.mk, Zpz_sc01088.1.g00100.1.sm.mk,
Zpz_sc02818.1.g00060.1.am.mk, Zpz_sc00060.1.g00020.1.sm.mkhc, Zpz_sc00843.1.g00030.1.sm.mkhc, Zpz_sc00206.1.g00390.1.am.mk, Zpz_sc03044.1.g00030.1.sm.mk, Zpz_sc00034.1.g00290.1.sm.mk, Zpz_sc00119.1.g00180.1.am.mk, Zpz_sc06964.1.g00010.1.am.mk, Zpz_sc00697.1.g00420.1.sm.mkhc, Zpz_sc00528.1.g00060.1.sm.mkhc, Zpz_sc00644.1.g00240.1.sm.mkhc, Zpz_sc02185.1.g00080.1.sm.mkhc, Zpz_sc03136.1.g00110.1.sm.mkhc, Zpz_sc04512.1.g00040.1.am.mk, Zpz_sc00966.1.g00180.1.sm.mk, Zpz_sc05683.1.g00010.1.am.mk, Zpz_sc00998.1.g00090.1.sm.mkhc, Zpz_sc00668.1.g00100.1.sm.mkhc, Zpz_sc00168.1.g00540.1.am.mk, Zpz_sc02988.1.g00020.1.am.mk, Zpz_sc03152.1.g00080.1.sm.mk, Zpz_sc00614.1.g00260.1.sm.mk, Zpz_sc03428.1.g00010.1.am.mk, Zpz_sc00046.1.g00360.1.sm.mkhc, Zpz_sc00020.1.g00290.1.am.mk,
Zpz_sc01397.1.g00200.1.sm.mkhc, Zpz_sc00228.1.g00220.1.sm.mkhc, Zpz_sc00214.1.g00150.1.sm.mkhc, Zpz_sc00793.1.g00170.1.sm.mkhc, Zpz_sc00633.1.g00090.1.sm.mk, Zpz_sc00004.1.g01630.1.sm.mkhc, Zpz_sc01605.1.g00150.1.am.mk, Zpz_sc01483.1.g00150.1.am.mk, Zpz_sc00025.1.g00530.1.am.mk, Zpz_sc00073.1.g00010.1.am.mk, Zpz_sc01939.1.g00030.1.sm.mkhc, Zpz_sc06580.1.g00010.1.am.mk, Zpz_sc01240.1.g00100.1.sm.mk, Zpz_sc00036.1.g01110.1.sm.mk, Zpz_sc01811.1.g00110.1.sm.mk, Zpz_sc01885.1.g00040.1.sm.mkhc, Zpz_sc00174.1.g00120.1.am.mkhc, Zpz_sc02334.1.g00010.1.am.mk, Zpz_sc00309.1.g00350.1.sm.mkhc, Zpz_sc00048.1.g00080.1.am.mk, Zpz_sc02155.1.g00150.1.sm.mkhc, Zpz_sc00422.1.g00110.1.sm.mkhc, Zpz_sc00140.1.g00490.1.am.mkhc, Zpz_sc00892.1.g00080.1.sm.mkhc, Zpz_sc00196.1.g00030.1.sm.mkhc,
Zpz_sc01516.1.g00090.1.sm.mkhc, Zpz_sc00160.1.g00130.1.sm.mkhc, Zpz_sc01327.1.g00110.1.sm.mkhc, Zpz_sc00318.1.g00210.1.sm.mkhc, Zpz_sc01914.1.g00100.1.sm.mk, Zpz_sc00063.1.g00420.1.am.mk, Zpz_sc03214.1.g00050.1.sm.mkhc, Zpz_sc00994.1.g00120.1.sm.mk, Zpz_sc02088.1.g00130.1.am.mk, Zpz_sc00180.1.g00510.1.sm.mkhc, Zpz_sc04227.1.g00010.1.am.mk, Zpz_sc00026.1.g00790.1.am.mk, Zpz_sc03136.1.g00030.1.sm.mk, Zpz_sc00506.1.g00130.1.sm.mkhc, Zpz_sc01230.1.g00220.1.am.mkhc, Zpz_sc04737.1.g00020.1.sm.mkhc, Zpz_sc02912.1.g00020.1.am.mkhc, Zpz_sc00024.1.g00330.1.sm.mkhc, Zpz_sc00013.1.g00630.1.am.mk, Zpz_sc00850.1.g00150.1.am.mk, Zpz_sc00143.1.g00560.1.sm.mk, Zpz_sc00022.1.g00590.1.sm.mkhc, Zpz_sc00556.1.g00300.1.am.mk, Zpz_sc00514.1.g00100.1.sm.mk, Zpz_sc03539.1.g00070.1.sm.mkhc,
Zpz_sc00968.1.g00070.1.am.mk, Zpz_sc00016.1.g00150.1.sm.mk, Zpz_sc00130.1.g00140.1.sm.mk, Zpz_sc00777.1.g00090.1.am.mk, Zpz_sc00167.1.g00060.1.am.mk, Zpz_sc00121.1.g00260.1.sm.mk, Zpz_sc01778.1.g00060.1.am.mk, Zpz_sc00834.1.g00050.1.am.mk, Zpz_sc01601.1.g00020.1.am.mk, Zpz_sc00543.1.g00170.1.sm.mkhc, Zpz_sc00432.1.g00040.1.sm.mk, Zpz_sc00169.1.g00450.1.am.mk, Zpz_sc01345.1.g00090.1.sm.mkhc, Zpz_sc01198.1.g00110.1.am.mk, Zpz_sc03662.1.g00030.1.sm.mkhc, Zpz_sc00379.1.g00170.1.am.mk, Zpz_sc04066.1.g00020.1.am.mk, Zpz_sc00063.1.g00410.1.am.mk, Zpz_sc06243.1.g00010.1.am.mk, Zpz_sc00924.1.g00150.1.sm.mkhc, Zpz_sc01008.1.g00190.1.sm.mk, Zpz_sc02016.1.g00030.1.sm.mk, Zpz_sc01862.1.g00070.1.sm.mkhc, Zpz_sc00271.1.g00150.1.am.mk, Zpz_sc03363.1.g00030.1.am.mk,
Zpz_sc00093.1.g00110.1.sm.mk, Zpz_sc00282.1.g00020.1.sm.mk, Zpz_sc00003.1.g01610.1.sm.mk, Zpz_sc02305.1.g00030.1.sm.mkhc, Zpz_sc00215.1.g00020.1.sm.mk, Zpz_sc01577.1.g00070.1.am.mk, Zpz_sc02292.1.g00020.1.am.mk, Zpz_sc00372.1.g00400.1.sm.mkhc, Zpz_sc08080.1.g00010.1.sm.mk, Zpz_sc02112.1.g00130.1.sm.mk, Zpz_sc01862.1.g00160.1.am.mk, Zpz_sc02955.1.g00010.1.am.mk, Zpz_sc04950.1.g00020.1.am.mk, Zpz_sc00161.1.g00130.1.am.mk, Zpz_sc01124.1.g00120.1.sm.mkhc, Zpz_sc00659.1.g00350.1.am.mk, Zpz_sc01105.1.g00090.1.sm.mk, Zpz_sc00103.1.g00400.1.am.mk, Zpz_sc02339.1.g00100.1.am.mk, Zpz_sc00043.1.g00280.1.es.mkhc, Zpz_sc00702.1.g00100.1.am.mk, Zpz_sc00385.1.g00490.1.am.mk, Zpz_sc00109.1.g00370.1.sm.mkhc, Zpz_sc02280.1.g00030.1.am.mkhc, Zpz_sc01859.1.g00050.1.sm.mkhc,
Zpz_sc00167.1.g00370.1.sm.mk, Zpz_sc02677.1.g00070.1.sm.mkhc, Zpz_sc00620.1.g00070.1.am.mk, Zpz_sc00041.1.g00300.1.am.mk, Zpz_sc01289.1.g00010.1.am.mk, Zpz_sc00902.1.g00110.1.am.mkhc, Zpz_sc00006.1.g00350.1.am.mk, Zpz_sc00486.1.g00230.1.am.mkhc, Zpz_sc01210.1.g00030.1.am.mkhc, Zpz_sc02758.1.g00040.1.sm.mkhc, Zpz_sc01026.1.g00070.1.sm.mkhc, Zpz_sc00213.1.g00300.1.am.mkhc, Zpz_sc02242.1.g00010.1.sm.mk, Zpz_sc00585.1.g00210.1.am.mk, Zpz_sc00351.1.g00070.1.am.mk, Zpz_sc01397.1.g00190.1.sm.mk, Zpz_sc00522.1.g00030.1.sm.mkhc, Zpz_sc01525.1.g00170.1.sm.mkhc, Zpz_sc00950.1.g00100.1.sm.mkhc, Zpz_sc00045.1.g00630.1.am.mk, Zpz_sc01085.1.g00140.1.am.mk, Zpz_sc04310.1.g00030.1.am.mk, Zpz_sc00760.1.g00150.1.am.mk, Zpz_sc04543.1.g00010.1.am.mk, Zpz_sc00013.1.g01170.1.am.mk,
Zpz_sc02054.1.g00050.1.sm.mk, Zpz_sc05974.1.g00020.1.sm.mk, Zpz_sc00110.1.g00080.1.am.mkhc, Zpz_sc02600.1.g00070.1.sm.mk, Zpz_sc00652.1.g00300.1.am.mk, Zpz_sc02621.1.g00050.1.am.mk, Zpz_sc00242.1.g00080.1.sm.mk, Zpz_sc00867.1.g00160.1.sm.mkhc, Zpz_sc00004.1.g00330.1.sm.mkhc, Zpz_sc00153.1.g00180.1.sm.mk, Zpz_sc00622.1.g00160.1.sm.mkhc, Zpz_sc01146.1.g00190.1.am.mk, Zpz_sc00518.1.g00270.1.am.mk, Zpz_sc06486.1.g00030.1.am.mk, Zpz_sc07349.1.g00010.1.am.mk, Zpz_sc00005.1.g00720.1.sm.mk, Zpz_sc00966.1.g00130.1.am.mkhc, Zpz_sc02319.1.g00120.1.sm.mk, Zpz_sc00368.1.g00120.1.sm.mk, Zpz_sc00437.1.g00230.1.sm.mk, Zpz_sc00850.1.g00180.1.sm.mkhc, Zpz_sc00780.1.g00310.1.am.mk, Zpz_sc03692.1.g00020.1.sm.mkhc, Zpz_sc00339.1.g00050.1.sm.mk, Zpz_sc01720.1.g00040.1.sm.mk,
Zpz_sc00965.1.g00090.1.sm.mkhc, Zpz_sc00935.1.g00100.1.sm.mkhc, Zpz_sc00275.1.g00160.1.sm.mkhc, Zpz_sc00169.1.g00040.1.am.mk, Zpz_sc00341.1.g00040.1.am.mk, Zpz_sc03270.1.g00040.1.am.mk, Zpz_sc01581.1.g00190.1.sm.mk, Zpz_sc00544.1.g00060.1.sm.mkhc, Zpz_sc01135.1.g00140.1.sm.mk, Zpz_sc00243.1.g00330.1.sm.mkhc, Zpz_sc03204.1.g00060.1.am.mk, Zpz_sc00696.1.g00100.1.sm.mk, Zpz_sc01229.1.g00030.1.sm.mkhc, Zpz_sc00605.1.g00150.1.am.mk, Zpz_sc03229.1.g00050.1.am.mk, Zpz_sc00097.1.g00650.1.sm.mkhc, Zpz_sc00191.1.g00050.1.am.mk, Zpz_sc00865.1.g00080.1.sm.mkhc, Zpz_sc03383.1.g00050.1.sm.mk, Zpz_sc00206.1.g00440.1.sm.mk, Zpz_sc03896.1.g00040.1.sm.mkhc, Zpz_sc01252.1.g00050.1.sm.mkhc, Zpz_sc02189.1.g00090.1.am.mk, Zpz_sc03089.1.g00050.1.sm.mkhc, Zpz_sc01394.1.g00060.1.sm.mk,
Zpz_sc03521.1.g00030.1.sm.mk, Zpz_sc00036.1.g01020.1.sm.mkhc, Zpz_sc01720.1.g00150.1.am.mk, Zpz_sc00130.1.g00250.1.sm.mkhc, Zpz_sc01919.1.g00220.1.am.mk, Zpz_sc00149.1.g00180.1.am.mk, Zpz_sc00091.1.g00110.1.sm.mkhc, Zpz_sc02454.1.g00080.1.sm.mkhc, Zpz_sc02108.1.g00110.1.sm.mkhc, Zpz_sc02281.1.g00090.1.sm.mkhc, Zpz_sc00001.1.g00490.1.sm.mkhc, Zpz_sc02389.1.g00050.1.sm.mk, Zpz_sc00924.1.g00100.1.sm.mkhc, Zpz_sc02715.1.g00010.1.am.mk, Zpz_sc02362.1.g00160.1.sm.mkhc, Zpz_sc01140.1.g00020.1.sm.mk, Zpz_sc00090.1.g00580.1.am.mk, Zpz_sc00239.1.g00330.1.am.mk, Zpz_sc01517.1.g00020.1.am.mkhc, Zpz_sc04493.1.g00030.1.sm.mk, Zpz_sc01706.1.g00150.1.sm.mk, Zpz_sc10759.1.g00010.1.am.mk, Zpz_sc00696.1.g00010.1.am.mk, Zpz_sc01963.1.g00060.1.sm.mkhc, Zpz_sc01283.1.g00070.1.sm.mkhc,
Zpz_sc01674.1.g00020.1.am.mk, Zpz_sc01722.1.g00050.1.am.mkhc, Zpz_sc03483.1.g00010.1.am.mk, Zpz_sc00787.1.g00130.1.am.mk, Zpz_sc00239.1.g00290.1.am.mk, Zpz_sc00851.1.g00300.1.sm.mkhc, Zpz_sc00235.1.g00160.1.am.mk, Zpz_sc00337.1.g00080.1.am.mk, Zpz_sc03168.1.g00020.1.am.mk, Zpz_sc01013.1.g00110.1.sm.mk, Zpz_sc00018.1.g00570.1.am.mk, Zpz_sc00057.1.g00090.1.am.mk, Zpz_sc01393.1.g00050.1.am.mk, Zpz_sc04221.1.g00020.1.sm.mkhc, Zpz_sc00935.1.g00060.1.sm.mkhc, Zpz_sc03509.1.g00040.1.am.mk, Zpz_sc01696.1.g00180.1.am.mk, Zpz_sc05255.1.g00010.1.am.mk, Zpz_sc01740.1.g00020.1.sm.mk, Zpz_sc01690.1.g00080.1.am.mk, Zpz_sc01559.1.g00020.1.sm.mk, Zpz_sc00867.1.g00050.1.sm.mk, Zpz_sc00374.1.g00190.1.sm.mkhc, Zpz_sc04355.1.g00040.1.am.mkhc, Zpz_sc01713.1.g00080.1.am.mk,
Zpz_sc00117.1.g00640.1.sm.mkhc, Zpz_sc01724.1.g00030.1.sm.mkhc, Zpz_sc03031.1.g00020.1.sm.mkhc, Zpz_sc03722.1.g00050.1.am.mk, Zpz_sc00134.1.g00690.1.sm.mkhc, Zpz_sc04158.1.g00010.1.am.mkhc, Zpz_sc00534.1.g00140.1.am.mk, Zpz_sc00615.1.g00130.1.am.mk, Zpz_sc01332.1.g00020.1.sm.mkhc, Zpz_sc03269.1.g00040.1.am.mk, Zpz_sc01333.1.g00120.1.sm.mk, Zpz_sc01324.1.g00080.1.sm.mk, Zpz_sc00091.1.g00710.1.sm.mkhc, Zpz_sc00557.1.g00150.1.am.mk, Zpz_sc00165.1.g00610.1.am.mk, Zpz_sc06064.1.g00020.1.am.mk, Zpz_sc00628.1.g00250.1.sm.mkhc, Zpz_sc00711.1.g00120.1.am.mk, Zpz_sc00596.1.g00130.1.am.mk, Zpz_sc00055.1.g00150.1.sm.mkhc, Zpz_sc00360.1.g00270.1.sm.mk, Zpz_sc00973.1.g00050.1.sm.mk, Zpz_sc00143.1.g00280.1.am.mkhc, Zpz_sc03412.1.g00010.1.am.mk, Zpz_sc00197.1.g00090.1.am.mk,
Zpz_sc02655.1.g00030.1.am.mkhc, Zpz_sc00703.1.g00110.1.sm.mkhc, Zpz_sc01179.1.g00070.1.sm.mkhc, Zpz_sc00125.1.g00340.1.sm.mkhc, Zpz_sc00030.1.g00440.1.am.mk, Zpz_sc00812.1.g00060.1.am.mk, Zpz_sc00111.1.g00390.1.sm.mkhc, Zpz_sc00046.1.g00340.1.am.mk, Zpz_sc01156.1.g00100.1.sm.mkhc, Zpz_sc01118.1.g00140.1.sm.mk, Zpz_sc00586.1.g00390.1.sm.mk, Zpz_sc00916.1.g00200.1.am.mkhc, Zpz_sc00697.1.g00020.1.sm.mk, Zpz_sc01625.1.g00110.1.sm.mkhc, Zpz_sc02353.1.g00060.1.sm.mkhc, Zpz_sc00086.1.g00080.1.sm.mk, Zpz_sc00155.1.g00450.1.sm.mkhc, Zpz_sc00048.1.g00320.1.am.mkhc, Zpz_sc00645.1.g00050.1.sm.mkhc, Zpz_sc00113.1.g00420.1.am.mk, Zpz_sc01623.1.g00010.1.sm.mkhc, Zpz_sc01047.1.g00180.1.am.mk, Zpz_sc00615.1.g00250.1.am.mk, Zpz_sc00823.1.g00090.1.am.mk, Zpz_sc05337.1.g00010.1.sm.mkhc,
Zpz_sc02941.1.g00030.1.am.mk, Zpz_sc02641.1.g00040.1.sm.mkhc, Zpz_sc00385.1.g00030.1.sm.mkhc, Zpz_sc00388.1.g00060.1.am.mk, Zpz_sc01618.1.g00080.1.sm.mk, Zpz_sc00029.1.g01030.1.am.mk, Zpz_sc01239.1.g00090.1.am.mkhc, Zpz_sc01324.1.g00050.1.sm.mk, Zpz_sc00137.1.g00310.1.sm.mk, Zpz_sc00557.1.g00220.1.am.mk, Zpz_sc02986.1.g00010.1.sm.mk, Zpz_sc00996.1.g00050.1.sm.mkhc, Zpz_sc01796.1.g00130.1.sm.mkhc, Zpz_sc00160.1.g00230.1.am.mkhc, Zpz_sc00946.1.g00210.1.sm.mk, Zpz_sc00048.1.g00720.1.am.mk, Zpz_sc01976.1.g00090.1.sm.mkhc, Zpz_sc00002.1.g01770.1.am.mkhc, Zpz_sc02245.1.g00020.1.sm.mk, Zpz_sc05320.1.g00040.1.sm.mk, Zpz_sc01409.1.g00100.1.es.mkhc, Zpz_sc00539.1.g00120.1.sm.mk, Zpz_sc00015.1.g00690.1.sm.mk, Zpz_sc00695.1.g00220.1.sm.mkhc, Zpz_sc00563.1.g00070.1.am.mk,
Zpz_sc03102.1.g00030.1.am.mkhc, Zpz_sc00146.1.g00380.1.am.mk, Zpz_sc00435.1.g00430.1.sm.mkhc, Zpz_sc00855.1.g00100.1.sm.mk, Zpz_sc01008.1.g00210.1.sm.mk, Zpz_sc01804.1.g00040.1.sm.mkhc, Zpz_sc01409.1.g00050.1.sm.mkhc, Zpz_sc00582.1.g00040.1.sm.mkhc, Zpz_sc00011.1.g00580.1.sm.mk, Zpz_sc02162.1.g00030.1.sm.mk, Zpz_sc00581.1.g00130.1.am.mk, Zpz_sc01567.1.g00010.1.am.mk, Zpz_sc02121.1.g00060.1.am.mk, Zpz_sc00313.1.g00100.1.sm.mkhc, Zpz_sc02180.1.g00060.1.sm.mk, Zpz_sc00797.1.g00100.1.sm.mkhc, Zpz_sc00481.1.g00040.1.sm.mkhc, Zpz_sc00377.1.g00210.1.sm.mkhc, Zpz_sc01653.1.g00060.1.am.mk, Zpz_sc02285.1.g00100.1.sm.mk, Zpz_sc00097.1.g00150.1.sm.mkhc, Zpz_sc00923.1.g00190.1.am.mk, Zpz_sc02207.1.g00080.1.am.mk, Zpz_sc03925.1.g00020.1.am.mk, Zpz_sc00160.1.g00390.1.sm.mkhc,
Zpz_sc00029.1.g00010.1.sm.mk, Zpz_sc00031.1.g00770.1.sm.mk, Zpz_sc00206.1.g00460.1.sm.mk, Zpz_sc00548.1.g00130.1.sm.mkhc, Zpz_sc01232.1.g00080.1.am.mk, Zpz_sc00001.1.g01340.1.am.mk, Zpz_sc01202.1.g00220.1.am.mk, Zpz_sc00002.1.g00420.1.am.mk, Zpz_sc06513.1.g00010.1.sm.mk, Zpz_sc02159.1.g00150.1.am.mkhc, Zpz_sc00042.1.g00030.1.sm.mkhc, Zpz_sc03544.1.g00030.1.am.mk, Zpz_sc02920.1.g00060.1.sm.mkhc, Zpz_sc07228.1.g00010.1.am.mk, Zpz_sc00707.1.g00150.1.sm.mkhc, Zpz_sc00037.1.g00280.1.sm.mkhc, Zpz_sc01092.1.g00180.1.am.mk, Zpz_sc03319.1.g00080.1.am.mk, Zpz_sc01948.1.g00010.1.sm.mk, Zpz_sc00208.1.g00440.1.am.mk, Zpz_sc04033.1.g00030.1.am.mkhc, Zpz_sc00530.1.g00180.1.sm.mk, Zpz_sc03452.1.g00020.1.sm.mk, Zpz_sc00803.1.g00060.1.sm.mkhc, Zpz_sc03279.1.g00070.1.am.mk,
Zpz_sc00220.1.g00050.1.sm.mkhc, Zpz_sc01718.1.g00040.1.sm.mkhc, Zpz_sc00785.1.g00200.1.sm.mkhc, Zpz_sc00435.1.g00220.1.sm.mk, Zpz_sc02688.1.g00070.1.sm.mkhc, Zpz_sc00010.1.g00060.1.am.mk, Zpz_sc01514.1.g00030.1.sm.mk, Zpz_sc00007.1.g00650.1.am.mk, Zpz_sc01591.1.g00090.1.sm.mkhc, Zpz_sc00452.1.g00300.1.sm.mkhc, Zpz_sc01729.1.g00060.1.sm.mk, Zpz_sc02795.1.g00040.1.sm.mkhc, Zpz_sc03126.1.g00020.1.sm.mk, Zpz_sc00697.1.g00170.1.sm.mkhc, Zpz_sc00406.1.g00300.1.sm.mkhc, Zpz_sc00105.1.g00080.1.sm.mkhc, Zpz_sc00278.1.g00180.1.am.mk, Zpz_sc00501.1.g00300.1.am.mk, Zpz_sc00822.1.g00020.1.sm.mk, Zpz_sc01300.1.g00030.1.sm.mkhc, Zpz_sc03561.1.g00020.1.sm.mk, Zpz_sc00143.1.g00170.1.am.mkhc, Zpz_sc02009.1.g00040.1.am.mk, Zpz_sc03786.1.g00020.1.am.mk, Zpz_sc00779.1.g00280.1.am.mk
